Glycine, serine and threonine metabolism - Prosthecochloris sp. GSB1
KEGG pathway pros00260
Organism: Prosthecochloris sp. GSB1 (Prokaryotes > Bacteria > Chlorobiota > Prosthecochloris)
Genes are placed on KEGG's reference pathway by orthology. The organism may not use every step.
Class: Metabolism > Amino acid metabolism

[Serine biosynthesis, glycerate-3P => serine (module M00020, complete in this genome)]
(1) 3-Phospho-D-glycerate <=> 3-Phosphonooxypyruvate. 3-Phospho-D-glycerate + NAD+ <=> 3-Phosphonooxypyruvate + NADH + H+ (R01513, EC 1.1.1.95). Catalysed by D-3-phosphoglycerate dehydrogenase / 2-oxoglutarate reductase: CHL67_04705.
(2) 3-Phosphonooxypyruvate <=> O-Phospho-L-serine. O-Phospho-L-serine + 2-Oxoglutarate <=> 3-Phosphonooxypyruvate + L-Glutamate (R04173, EC 2.6.1.52). Catalysed by phosphoserine aminotransferase: CHL67_06890.
(3) O-Phospho-L-serine => L-Serine. O-Phospho-L-serine + H2O <=> L-Serine + Orthophosphate (R00582, EC 3.1.3.3). Catalysed by phosphoserine phosphatase: serB (CHL67_01650), CHL67_06435.

[Glycine cleavage system (module M00621, complete in this genome)]
(1) Glycine + Lipoylprotein <=> [Protein]-S8-aminomethyldihydrolipoyllysine + CO2 (R03425, EC 1.4.4.2). Catalysed by glycine cleavage system P protein (glycine dehydrogenase) subunit 1: CHL67_09025; glycine cleavage system P protein (glycine dehydrogenase) subunit 2: CHL67_00840.
(2) [Protein]-S8-aminomethyldihydrolipoyllysine + Tetrahydrofolate <=> Dihydrolipoylprotein + 5,10-Methylenetetrahydrofolate + Ammonia (R04125, EC 2.1.2.10). Catalysed by glycine cleavage system T protein (aminomethyltransferase): gcvT (CHL67_09685).
(3) Dihydrolipoylprotein => Lipoylprotein. Dihydrolipoylprotein + NAD+ <=> Lipoylprotein + NADH + H+ (R03815, EC 1.8.1.4). Catalysed by dihydrolipoyl dehydrogenase: lpdA (CHL67_04230).
(4) From the substrate of step 2: Glycine + Tetrahydrofolate => Ammonia + 5,10-Methylenetetrahydrofolate. Glycine + Tetrahydrofolate + NAD+ <=> 5,10-Methylenetetrahydrofolate + Ammonia + CO2 + NADH + H+ (R01221, EC 1.4.1.27). Catalysed by glycine cleavage system P protein (glycine dehydrogenase) subunit 1: CHL67_09025; glycine cleavage system P protein (glycine dehydrogenase) subunit 2: CHL67_00840; dihydrolipoyl dehydrogenase: lpdA; glycine cleavage system T protein (aminomethyltransferase): gcvT; glycine cleavage system H protein: gcvH (CHL67_09030).

[Threonine biosynthesis, aspartate => homoserine => threonine (module M00018, partly present)]
(1) L-Aspartate => 4-Phospho-L-aspartate. ATP + L-Aspartate <=> ADP + 4-Phospho-L-aspartate (R00480, EC 2.7.2.4). Catalysed by aspartate kinase: CHL67_11340.
(2) 4-Phospho-L-aspartate => L-Aspartate 4-semialdehyde. L-Aspartate 4-semialdehyde + Orthophosphate + NADP+ <=> 4-Phospho-L-aspartate + NADPH + H+ (R02291, EC 1.2.1.11). Catalysed by aspartate-semialdehyde dehydrogenase: CHL67_10350.
(3) L-Aspartate 4-semialdehyde <=> L-Homoserine. Reaction R01773 or R01775. No gene is listed for this step.
(4) L-Homoserine => O-Phospho-L-homoserine. ATP + L-Homoserine <=> ADP + O-Phospho-L-homoserine (R01771, EC 2.7.1.39). Catalysed by homoserine kinase: CHL67_01315.
(5) O-Phospho-L-homoserine => L-Threonine. O-Phospho-L-homoserine + H2O <=> L-Threonine + Orthophosphate (R01466, EC 4.2.3.1). Catalysed by threonine synthase: CHL67_01310.

[Further reactions]
  Glycine <=> L-Serine. 5,10-Methylenetetrahydrofolate + Glycine + H2O <=> Tetrahydrofolate + L-Serine (R00945, EC 2.1.2.1). Catalysed by glycine hydroxymethyltransferase: glyA (CHL67_08750).
  L-Serine + L-Homocysteine => L-Cystathionine. L-Serine + L-Homocysteine <=> L-Cystathionine + H2O (R01290, EC 4.2.1.22). Catalysed by cystathionine beta-synthase: CHL67_10330.
  L-Serine => L-Cysteine. L-Serine + Hydrogen sulfide <=> L-Cysteine + H2O (R00891, EC 4.2.1.22). Catalysed by cystathionine beta-synthase: CHL67_10330.
  L-Serine => Phosphatidylserine. CDP-diacylglycerol + L-Serine <=> CMP + Phosphatidylserine (R01800, EC 2.7.8.8). Catalysed by CDP-diacylglycerol---serine O-phosphatidyltransferase: pssA (CHL67_04045).
  L-Serine => L-Tryptophan. L-Serine + Indoleglycerol phosphate <=> L-Tryptophan + D-Glyceraldehyde 3-phosphate + H2O (R02722, EC 4.2.1.20). Catalysed by tryptophan synthase alpha chain: CHL67_03035; tryptophan synthase beta chain: trpB (CHL67_02985); tryptophan synthase beta chain: CHL67_01750.
  2-Phospho-D-glycerate <=> 3-Phospho-D-glycerate (R01518, EC 5.4.2.11). Catalysed by 2,3-bisphosphoglycerate-dependent phosphoglycerate mutase: gpmA (CHL67_08615).

[Modules complete in this genome]
  Serine biosynthesis, glycerate-3P => serine (M00020)
  Glycine cleavage system (M00621)
